EMBL GEMs Streptomyces zinciresistens K42: genome-scale metabolic model of Streptomyces zinciresistens K42
Built automatically with CarveMe from the RefSeq genome (Machado et al. 2018, PMID 30192979).

The model has 1729 reactions, 1218 metabolites and 1037 genes. Metabolites by compartment: cytosol 826, periplasm 204, extracellular space 188.
The model file names no subsystems; reactions are grouped by the subsystem or pathway that their identifiers have in BiGG, VMH, KEGG or MetaCyc, so a group may be only a fragment of its pathway.

Subsystems (reactions, genes):
- Exchange and demand reactions: 187, 0
- Transport, Inner Membrane: 138, 75
- Cofactor and Prosthetic Group Biosynthesis: 117, 124
- Cell Envelope Biosynthesis: 106, 55
- Alternate Carbon Metabolism: 100, 121
- Nucleotide Salvage Pathway: 90, 68
- Transport: 89, 106
- Glycerophospholipid metabolism: 87, 20
- Transport, Outer Membrane Porin: 83, 2
- Membrane Lipid Metabolism: 51, 28
- Arginine and proline metabolism: 38, 40
- Transport, extracellular: 35, 23
- Inorganic Ion Transport and Metabolism: 34, 22
- Reactions with no subsystem: 23, 17
- Glycolysis / Gluconeogenesis: 21, 38
- Valine, leucine, and isoleucine metabolism: 20, 19
- Purine and Pyrimidine Biosynthesis: 20, 28
- Methionine Metabolism: 20, 12
- Tyrosine, Tryptophan, and Phenylalanine Metabolism: 19, 22
- Transport, Outer Membrane: 18, 2
- Oxidative Phosphorylation: 17, 30
- Histidine metabolism: 16, 22
- Murein Recycling: 15, 15
- Membrane Metabolism: 13, 5
- Threonine and Lysine Metabolism: 13, 19
- Folate Metabolism: 13, 12
- Carbohydrates and related molecules: 12, 7
- Pyruvate metabolism: 12, 13
- Citric Acid Cycle: 12, 19
- Murein Biosynthesis: 11, 5
- Vitamins and Cofactor Biosynthesis: 10, 9
- Cysteine Metabolism: 9, 15
- Amino acids and related molecules: 9, 8
- Fatty Acid Metabolism: 9, 7
- Glycine and Serine Metabolism: 9, 16
- Pentose phosphate pathway: 9, 14
- Aromatic Compounds Degradation, B Ketoadipate pathway: 7, 7
- Alanine and Aspartate Metabolism: 7, 10
- Nitrogen metabolism: 7, 6
- Aromatic Compound degradation: 7, 4
- Central Metabolism: 7, 13
- Anaplerotic Reactions: 7, 7
- PHAs Metabolism: 6, 1
- Sulfur metabolism: 6, 4
- Lysine metabolism: 6, 8
- Fatty acid activation: 6, 6
- Tyrosine metabolism: 5, 7
- Lipids: 5, 5
- Redox Metabolism: 5, 8
- Methylglyoxal Metabolism: 5, 10
- 4 hydroxyphenylacetate catabolism: 5, 5
- Polyprenyl Metabolism: 5, 3
- Valine, leucine and isoleucine degradation: 5, 4
- Glutamate metabolism: 5, 7
- TCA cycle: 4, 4
- Other Amino Acid Metabolism: 4, 2
- Starch and sucrose metabolism: 4, 4
- Pyrimidine metabolism: 4, 3
- Galactose metabolism: 4, 3
- Putative Transporters: 4, 3
- Xylan Metabolism: 4, 2
- Glycine, serine, alanine, and threonine metabolism: 4, 5
- Lipopolysaccharide Biosynthesis / Recycling: 4, 0
- Aromatic Acid Breakdown: 3, 2
- Fatty Acid Degradation: 3, 7
- Propanoate metabolism: 3, 8
- Butanoate metabolism: 3, 6
- Nucleotide Metabolism: 3, 3
- Glycerolipid metabolism: 3, 6
- Membrane bioenergetics: 3, 4
- Phosphate and sulfur: 3, 1
- Glyoxylate Metabolism: 3, 2
- Fructose and mannose metabolism: 3, 5
- Mannan Metabolism: 3, 1
- Glycolysis: 2, 2
- Nucleotides: 2, 3
- Purine synthesis: 2, 1
- Coenzymes and prosthetic groups: 2, 2
- Amino Acid Metabolism: 2, 3
- Glycine, serine and threonine metabolism: 2, 3
- Secondary transporters: 2, 0
- Folate biosynthesis: 2, 1
- Riboflavin metabolism: 2, 2
- Glucan Metabolism: 2, 3
- Glyoxylate and dicarboxylate metabolism: 2, 5
- Glutathione metabolism: 2, 3
- Laminarine Metabolism: 2, 3
- Sugar Metabolism: 2, 2
- Biomass and maintenance functions: 2, 4
- Gluconeogenesis: 2, 2
- Respiration: 2, 2
- Benzoate degradation: 1, 2
- Urea cycle and metabolism of amino groups: 1, 1
- Aminosugars metabolism: 1, 1
- Transport of unknown mechanism: 1, 0
- IMP Biosynthesis: 1, 3
- Ubiquinone Biosynthesis: 1, 1
- beta-Alanine metabolism: 1, 0
- Alternate Carbon and Nitrogen source, Amines and Polyamines Metabolism: 1, 1
- UTP/CTP de novo Synthesis: 1, 1
- Methane metabolism: 1, 3
- Wood Ljungadhl Pathway: 1, 1
- Iron uptake and metabolism: 1, 0
- Respiratory chain: 1, 2
- One carbon pool by folate: 1, 1
- Terpenoid backbone biosynthesis: 1, 1
- Inositol phosphate metabolism: 1, 3
- 1 2 Propanediol Catabolism: 1, 1
- Inositol Metabolism: 1, 2
- Energy Metabolism: 1, 1
- NAD Metabolism: 1, 1
- Nicotinate and nicotinamide metabolism: 1, 1
- Channel-type facilitator: 1, 1
- Purine metabolism: 1, 2
- Other: 1, 0
- Nitrite metabolism: 1, 1
- CoA Biosynthesis: 1, 1
- Vitamin B6 metabolism: 1, 1
- Pyridoxine Metabolism: 1, 1
- Alternate Carbon source: 1, 0
- Cofactor Metabolism: 1, 1
- Oxidoreduction of electron transfer metabolites: 1, 1
- Lipopolysaccharide biosynthesis: 1, 1
- Cofactor and Prosthetic Group Metabolism: 1, 4
- Tryptophan metabolism: 1, 2
- Nucleotides and nucleic acids: 1, 0

Biomass reaction Biomass reaction: 0.000215957 10-Formyltetrahydrofolate + 0.497466 L-Alanine + 0.000215957 S-Adenosyl-L-methionine + 0.286451 L-Arginine + 0.233442 L-Asparagine + 0.233442 L-Aspartate + 52.4155 ATP + 0.00504062 Calcium + 0.00504062 Chloride + 0.000557809 Coenzyme A + 9.68419e-05 Co2+ + 0.129292 CTP + 0.000686609 Cu2+ + 0.0886878 L-Cysteine + 0.0253397 DATP + 0.0261638 DCTP + 0.0261638 DGTP + 0.0253397 DTTP + 0.000215957 Flavin adenine dinucleotide oxidized + 0.00650293 Fe2+ + 0.00756142 Fe3+ + 0.254849 L-Glutamine + 0.254849 L-Glutamate + 0.59329 Glycine + 0.208303 GTP + 47.0666 H2O + 0.0917461 L-Histidine + 0.281354 L-Isoleucine + 0.189029 Potassium + 0.436303 L-Leucine + 0.332324 L-Lysine + 0.148832 L-Methionine + 0.00840103 Magnesium + 0.000215957 5,10-Methylenetetrahydrofolate + 0.000669178 Mn2+ + 9.68419e-05 Menaquinol 8 + 0.00177318 Nicotinamide adenine dinucleotide + 0.000432883 Nicotinamide adenine dinucleotide phosphate + 0.179414 L-Phenylalanine + 0.214074 L-Proline + 0.000215957 Pyridoxal 5'-phosphate + 0.000215957 Riboflavin + 0.208977 L-Serine + 0.004201 Sulfate + 0.000215957 5,6,7,8-Tetrahydrofolate + 0.000215957 Thiamine diphosphate + 0.245675 L-Threonine + 0.0550478 L-Tryptophan + 0.133541 L-Tyrosine + 0.0968419 Undecaprenyl-diphospho-N-acetylmuramoyl-(N-acetylglucosamine)-L-ala-D-glu-meso-2,6-diaminopimeloyl-D-ala-D-ala + 0.139553 UTP + 0.409798 L-Valine + 0.000330231 Zinc => 52.2462 ADP + 52.2462 H+ + 52.242 Phosphate + 0.749462 Diphosphate